Glycerophospholipid metabolism - Salmo salar (Atlantic salmon)
KEGG pathway sasa00564
Organism: Salmo salar (Atlantic salmon) (Eukaryotes > Animals > Fishes > other Teleostei)
Derived from the reference map by orthology, which does not show that the pathway is active here.
Class: Metabolism > Lipid metabolism

Phosphatidylcholine (PC) biosynthesis, choline => PC (module M00090, complete in this genome)
(1) Choline => Choline phosphate. ATP + Choline <=> ADP + Choline phosphate (R01021, EC 2.7.1.32). Catalysed by choline/ethanolamine kinase: chkb (106561237), chka (106573758), 106560813.
(2) Choline phosphate => CDP-choline. CTP + Choline phosphate <=> Diphosphate + CDP-choline (R01890, EC 2.7.7.15). Catalysed by choline-phosphate cytidylyltransferase: PCY1A (106599064), 106603074, 106563634, 106612410, PCY1A (106568933), pcyt1ba (106578451), 106590595.
(3) CDP-choline => Phosphatidylcholine. CDP-choline + 1,2-Diacyl-sn-glycerol <=> CMP + Phosphatidylcholine (R01321, EC 2.7.8.2). Catalysed by diacylglycerol cholinephosphotransferase: 106609452, chpt1 (106576273); choline/ethanolamine phosphotransferase: 106566938, cept1 (106572169), cept1b (100194840), 106583483.

Phosphatidylcholine (PC) biosynthesis, PE => PC (module M00091, complete in this genome)
(1) Phosphatidylethanolamine => Phosphatidyl-N-methylethanolamine. S-Adenosyl-L-methionine + Phosphatidylethanolamine <=> S-Adenosyl-L-homocysteine + Phosphatidyl-N-methylethanolamine (R02056, EC 2.1.1.17). Catalysed by phosphatidylethanolamine/phosphatidyl-N-methylethanolamine N-methyltransferase: pemt (100196273).
(2) Phosphatidyl-N-methylethanolamine => Phosphatidyl-N-dimethylethanolamine. S-Adenosyl-L-methionine + Phosphatidyl-N-methylethanolamine <=> S-Adenosyl-L-homocysteine + Phosphatidyl-N-dimethylethanolamine (R03424, EC 2.1.1.71). Catalysed by phosphatidylethanolamine/phosphatidyl-N-methylethanolamine N-methyltransferase: pemt.
(3) Phosphatidyl-N-dimethylethanolamine => Phosphatidylcholine. S-Adenosyl-L-methionine + Phosphatidyl-N-dimethylethanolamine <=> S-Adenosyl-L-homocysteine + Phosphatidylcholine (R01320, EC 2.1.1.71). Catalysed by phosphatidylethanolamine/phosphatidyl-N-methylethanolamine N-methyltransferase: pemt.

Phosphatidylethanolamine (PE) biosynthesis, ethanolamine => PE (module M00092, complete in this genome)
(1) Ethanolamine => Ethanolamine phosphate. ATP + Ethanolamine <=> ADP + Ethanolamine phosphate (R01468, EC 2.7.1.82). Catalysed by ethanolamine kinase: 106609326, 106576151, 106565623, zgc:113516 (100196783), 106583121; choline/ethanolamine kinase: chkb, chka, 106560813.
(2) Ethanolamine phosphate => CDP-ethanolamine. CTP + Ethanolamine phosphate <=> Diphosphate + CDP-ethanolamine (R02038, EC 2.7.7.14). Catalysed by ethanolamine-phosphate cytidylyltransferase: 106601930, 106606425, pcy2 (100380284).
(3) CDP-ethanolamine => Phosphatidylethanolamine. CDP-ethanolamine + 1,2-Diacyl-sn-glycerol <=> CMP + Phosphatidylethanolamine (R02057, EC 2.7.8.1). Catalysed by ethanolaminephosphotransferase: 106571011, selenoi (106594620); choline/ethanolamine phosphotransferase: 106566938, cept1, cept1b, 106583483.

Phosphatidylethanolamine (PE) biosynthesis, PA => PS => PE (module M00093, partly present)
(1) Phosphatidate => CDP-diacylglycerol. CTP + Phosphatidate <=> Diphosphate + CDP-diacylglycerol (R01799, EC 2.7.7.41). Catalysed by phosphatidate cytidylyltransferase: 106570914, 106580500, 106585108, 106585948.
(2) CDP-diacylglycerol => Phosphatidylserine. Reaction R01800. No gene is listed for this step.
(3) Phosphatidylserine => Phosphatidylethanolamine. Phosphatidylserine <=> Phosphatidylethanolamine + CO2 (R02055, EC 4.1.1.65). Catalysed by phosphatidylserine decarboxylase: pisd (106563023), pisd (100380321).

Further reactions
- Choline => Acetylcholine. Acetyl-CoA + Choline <=> CoA + Acetylcholine (R01023, EC 2.3.1.6). Catalysed by choline O-acetyltransferase: 106609157, 106589926.
- Acetylcholine => Choline. Acetylcholine + H2O <=> Choline + Acetate (R01026, EC 3.1.1.7). Catalysed by acetylcholinesterase: ache (106608940), 106609689, 106577883, 106576499.
- Choline phosphate => Choline. Choline phosphate + H2O <=> Choline + Orthophosphate (R06871, EC 3.1.3.75). Catalysed by phosphoethanolamine/phosphocholine phosphatase: 106607258, 106579160, phop1 (100195269).
- Phosphatidylcholine => Phosphatidate. Phosphatidylcholine + H2O <=> Phosphatidate + Choline (R01310, EC 3.1.4.4). Catalysed by phospholipase D1/2: 106603602, 106567877, 106574566, pld1 (106578373), 106586037; phospholipase D3/4: 106583826, 106610861, 106612700, pld3 (106580745).
- Phosphatidate => 1,2-Diacyl-sn-glycerol. Phosphatidate + H2O <=> 1,2-Diacyl-sn-glycerol + Orthophosphate (R02239, EC 3.1.3.4). Catalysed by phospholipid phosphatase: LPP1 (106561845), 106592432, 106600418, 106606828, 106569302, 106560230, plpp1 (106568407), 106574497, 106575392, 106580570, 106585174, lpp2 (100195687), plpp3 (106584209), 106584410; phosphatidate phosphatase LPIN: 106570052, 106610734, 106578699, zgc:123305 (106565215), lpin2 (106590143), 106583597; diacylglycerol diphosphate phosphatase / phosphatidate phosphatase: ppc1b (100194818), 106576893, 106579442, ppc1a (100286717).
- 1,2-Diacyl-sn-glycerol => Phosphatidate. ATP + 1,2-Diacyl-sn-glycerol <=> ADP + Phosphatidate (R02240, EC 2.7.1.107). Catalysed by diacylglycerol kinase (ATP): 106582257, 106588413, 106604767, dgkb (106605208), si:dkey-172j4.3 (106609052), 106609217, 106611706, 106564895, 106567181, 106581933, dgkd (106612367), dgkzb (106560764), 106572530, dgkza (106561949), 106565409, 106576074, 106578051, 106586831, dgkg (106586387), 106587110, 106582334.
- Phosphatidylcholine => 1-Acyl-sn-glycero-3-phosphocholine. Phosphatidylcholine + H2O <=> 1-Acyl-sn-glycero-3-phosphocholine + Fatty acid (R01315, EC 3.1.1.4). Catalysed by secretory phospholipase A2: 106593742, PG12B (106588082), pla2g10 (106601151), PG12A (106602299), 106607234, PG12A (106610304), 106610307, 106564098, pla2g3 (106568300), PG12B (106564939), proca1 (106581195), pla2g12b (106578797), 106579941, 106612799, 106563359, 106585295, pla2g1b (106585490), 106585491; phospholipase B1, membrane-associated: 106571632, 106608185, si:dkey-177p2.18 (106571734); cytosolic phospholipase A2: 106599096, pla2g4ab (106560559), pla2g4f.1 (106576937), 106577847, 106577820, 106577823, 106583972; calcium-independent phospholipase A2: pla2g6 (106591452); HRAS-like suppressor 3: TIG3 (106604378), 106604379, 106604416, 106563468, TIG3 (106612085).
- 1-Acyl-sn-glycero-3-phosphocholine => Phosphatidylcholine. Acyl-CoA + 1-Acyl-sn-glycero-3-phosphocholine <=> CoA + Phosphatidylcholine (R01318, EC 2.3.1.23). Catalysed by lysophosphatidylcholine acyltransferase / lyso-PAF acetyltransferase: lpcat1 (106570327), 106562418, pcat2 (100380789); lysophospholipid acyltransferase: lpcat4 (106577939), plcg (100196731); lysophospholipid acyltransferase 5: 106583352, 106605098.
- Phosphatidylcholine => 2-Acyl-sn-glycero-3-phosphocholine. Phosphatidylcholine + H2O <=> 2-Acyl-sn-glycero-3-phosphocholine + Fatty acid (R01316, EC 3.1.1.32). Catalysed by HRAS-like suppressor 3: TIG3, 106604379, 106604416, 106563468.
- Phosphatidylcholine => 1-Acyl-sn-glycero-3-phosphocholine. Phosphatidylcholine + Sterol <=> 1-Acyl-sn-glycero-3-phosphocholine + Steryl ester (R02114, EC 2.3.1.43). Catalysed by lecithin-cholesterol acyltransferase: lcat (106560930), 106573639, 106586453.
- 1-Acyl-sn-glycero-3-phosphocholine => sn-Glycero-3-phosphocholine. 1-Acyl-sn-glycero-3-phosphocholine + H2O <=> sn-Glycero-3-phosphocholine + Fatty acid (R02746, EC 3.1.1.5). Catalysed by lysophospholipase I: 106578721, lypa1 (100196016); lysophospholipase III: LYPA3 (106573641), pla2g15 (100194817); phospholipase B1, membrane-associated: 106571632, 106608185, si:dkey-177p2.18; lysophospholipid hydrolase: 106586907, 106563121, 106564686, 106580549, 106585146.
- sn-Glycero-3-phosphocholine => sn-Glycerol 3-phosphate + Choline. sn-Glycero-3-phosphocholine + H2O <=> Choline + sn-Glycerol 3-phosphate (R01030, EC 3.1.4.2). Catalysed by glycerophosphocholine phosphodiesterase GPCPD1: gpcpd1 (106608056), 106571744.
- sn-Glycerol 3-phosphate <=> Glycerone phosphate. sn-Glycerol 3-phosphate + NAD+ <=> Glycerone phosphate + NADH + H+ (R00842, EC 1.1.1.8). Catalysed by glycerol-3-phosphate dehydrogenase (NAD+): 106575257, 106574437, 106566713, 106571950, 100136539, 106594695.
- Glycerone phosphate => Acylglycerone phosphate. Acyl-CoA + Glycerone phosphate <=> CoA + Acylglycerone phosphate (R01013, EC 2.3.1.42). Catalysed by glyceronephosphate O-acyltransferase: 106608370, gnpat2 (106608373), gnpat (106571402).
- 1-Acyl-sn-glycerol 3-phosphate => Phosphatidate. Phosphatidate + CoA <=> 1-Acyl-sn-glycerol 3-phosphate + Acyl-CoA (R02241, EC 2.3.1.51). Catalysed by lysophosphatidate acyltransferase: agpat2 (106568861), 106562956; lysocardiolipin and lysophospholipid acyltransferase: lclat1 (106601632), 106611107; lysophospholipid acyltransferase 1/2: 106566507, mboat1 (106573215), mboat2b (106607658), mboat2a (106610702), 106571255; lysophosphatidic acid acyltransferase / lysophosphatidylinositol acyltransferase: PLCC (106574312), AGPAT3 (106582438), 106586274, plcc (100195109), agpat4 (106589751), plcd (100196235); lysophosphatidiate acyltransferase: 106612554, 106589814.
- sn-Glycerol 3-phosphate <=> Glycerone phosphate. sn-Glycerol 3-phosphate + FAD <=> Glycerone phosphate + FADH2 (R00848, EC 1.1.5.3). Catalysed by glycerol-3-phosphate dehydrogenase: 106575774, gpd2 (106581822), 106574870.
- sn-Glycerol 3-phosphate => 1-Acyl-sn-glycerol 3-phosphate. sn-Glycerol 3-phosphate + Acyl-CoA <=> 1-Acyl-sn-glycerol 3-phosphate + CoA (R00851, EC 2.3.1.15). Catalysed by glycerol-3-phosphate O-acyltransferase 1/2: gpam (106579146), gpat2 (106580447); glycerol-3-phosphate O-acyltransferase 3/4: gpat3 (106563657), 106568233, agpat9l (106580584), plcf (100195147), 106585165, 106585610, plchb (100196460).
- CDP-glycerol => sn-Glycerol 3-phosphate. CDP-glycerol + H2O <=> CMP + sn-Glycerol 3-phosphate (R00855, EC 3.6.1.16). Catalysed by manganese-dependent ADP-ribose/CDP-alcohol diphosphatase: adprm (106589237).
- Phosphatidylcholine => Phosphatidylserine. Phosphatidylcholine + L-Serine <=> Phosphatidylserine + Choline (R07377). Catalysed by phosphatidylserine synthase 1: 106570478, 106590970, 106595791, 106588913.
- Phosphatidylserine => 2-Acyl-sn-glycero-3-phosphoserine. Phosphatidylserine + H2O <=> 2-Acyl-sn-glycero-3-phosphoserine + Fatty acid (R04034, EC 3.1.1.111, 3.1.1.32). Catalysed by phosphatidylserine sn-1 acylhydrolase: 106582073, pla1a (100195006); HRAS-like suppressor 3: TIG3, 106604379, 106604416, 106563468.
- 2-Acyl-sn-glycero-3-phosphocholine => sn-Glycero-3-phosphocholine. 2-Acyl-sn-glycero-3-phosphocholine + H2O <=> sn-Glycero-3-phosphocholine + Fatty acid (R02747, EC 3.1.1.5). Catalysed by lysophospholipase II: lypa2 (100194753), lypla2 (106588484); phospholipase B1, membrane-associated: 106571632, 106608185, si:dkey-177p2.18; lysophospholipid hydrolase: 106586907, 106563121, 106564686, 106580549, 106585146.
- Phosphatidylethanolamine => Phosphatidate. Phosphatidylethanolamine + H2O <=> Ethanolamine + Phosphatidate (R02051, EC 3.1.4.4). Catalysed by phospholipase D1/2: 106603602, 106567877, 106574566, pld1, 106586037; phospholipase D3/4: 106583826, 106610861, 106612700, pld3.
- Ethanolamine phosphate => Acetaldehyde. Ethanolamine phosphate + H2O <=> Acetaldehyde + Ammonia + Orthophosphate (R00748, EC 4.2.3.2). Catalysed by ethanolamine-phosphate phospho-lyase: etnppl (106577459).
- Ethanolamine phosphate => N-Methylethanolamine phosphate. S-Adenosyl-L-methionine + Ethanolamine phosphate <=> S-Adenosyl-L-homocysteine + N-Methylethanolamine phosphate (R02037, EC 2.1.1.103). Catalysed by phosphoethanolamine N-methyltransferase: pmt (100380594).
- N-Methylethanolamine phosphate => Phosphodimethylethanolamine. S-Adenosyl-L-methionine + N-Methylethanolamine phosphate <=> S-Adenosyl-L-homocysteine + Phosphodimethylethanolamine (R06868, EC 2.1.1.103). Catalysed by phosphoethanolamine N-methyltransferase: pmt.
- Phosphodimethylethanolamine => Choline phosphate. S-Adenosyl-L-methionine + Phosphodimethylethanolamine <=> S-Adenosyl-L-homocysteine + Choline phosphate (R06869, EC 2.1.1.103). Catalysed by phosphoethanolamine N-methyltransferase: pmt.
- Ethanolamine phosphate => Ethanolamine. Ethanolamine phosphate + H2O <=> Ethanolamine + Orthophosphate (R06870, EC 3.1.3.75). Catalysed by phosphoethanolamine/phosphocholine phosphatase: 106607258, 106579160, phop1.
- Phosphatidylethanolamine => 1-Acyl-sn-glycero-3-phosphoethanolamine. Phosphatidylethanolamine + H2O <=> 1-Acyl-sn-glycero-3-phosphoethanolamine + Fatty acid (R02053, EC 3.1.1.4). Catalysed by secretory phospholipase A2: 106593742, PG12B, pla2g10, PG12A, 106607234, 106610307, 106564098, pla2g3, proca1, pla2g12b, 106579941, 106612799, 106563359, 106585295, pla2g1b, 106585491; phospholipase B1, membrane-associated: 106571632, 106608185, si:dkey-177p2.18; cytosolic phospholipase A2: 106599096, pla2g4ab, pla2g4f.1, 106577847, 106577820, 106577823, 106583972; calcium-independent phospholipase A2: pla2g6; HRAS-like suppressor 3: TIG3, 106604379, 106604416, 106563468.
- 1-Acyl-sn-glycero-3-phosphoethanolamine => sn-Glycero-3-phosphoethanolamine. 1-Acyl-sn-glycero-3-phosphoethanolamine + H2O <=> Fatty acid + sn-Glycero-3-phosphoethanolamine (R03416, EC 3.1.1.5). Catalysed by lysophospholipase I: 106578721, lypa1; phospholipase B1, membrane-associated: 106571632, 106608185, si:dkey-177p2.18; lysophospholipid hydrolase: 106586907, 106563121, 106564686, 106580549, 106585146.
- sn-Glycero-3-phosphoethanolamine => Ethanolamine + sn-Glycerol 3-phosphate. sn-Glycero-3-phosphoethanolamine + H2O <=> Ethanolamine + sn-Glycerol 3-phosphate (R01470, EC 3.1.4.2). Catalysed by glycerophosphocholine phosphodiesterase GPCPD1: gpcpd1, 106571744.
- 1-Acyl-sn-glycero-3-phosphoethanolamine => Phosphatidylethanolamine. Phosphatidylethanolamine + CoA <=> 1-Acyl-sn-glycero-3-phosphoethanolamine + Acyl-CoA (R04480, EC 2.3.1.23). Catalysed by lysophospholipid acyltransferase: lpcat4, plcg; lysophospholipid acyltransferase 5: 106583352, 106605098; lysophospholipid acyltransferase 1/2: 106566507, mboat1, mboat2b, mboat2a, 106571255.
- Phosphatidylethanolamine => 2-Acyl-sn-glycero-3-phosphoethanolamine. Phosphatidylethanolamine + H2O <=> 2-Acyl-sn-glycero-3-phosphoethanolamine + Fatty acid (R02054, EC 3.1.1.32). Catalysed by HRAS-like suppressor 3: TIG3, 106604379, 106604416, 106563468.
- 2-Acyl-sn-glycero-3-phosphoethanolamine => sn-Glycero-3-phosphoethanolamine. 2-Acyl-sn-glycero-3-phosphoethanolamine + H2O <=> Fatty acid + sn-Glycero-3-phosphoethanolamine (R03417, EC 3.1.1.5). Catalysed by lysophospholipase II: lypa2, lypla2; phospholipase B1, membrane-associated: 106571632, 106608185, si:dkey-177p2.18; lysophospholipid hydrolase: 106586907, 106563121, 106564686, 106580549, 106585146.
- Phosphatidylethanolamine => Phosphatidylserine. Phosphatidylethanolamine + L-Serine <=> Phosphatidylserine + Ethanolamine (R07376, EC 2.7.8.29). Catalysed by phosphatidylserine synthase 2: ptdss2 (106560699).
- CDP-diacylglycerol => Phosphatidylglycerophosphate. CDP-diacylglycerol + sn-Glycerol 3-phosphate <=> CMP + Phosphatidylglycerophosphate (R01801, EC 2.7.8.5). Catalysed by CDP-diacylglycerol---glycerol-3-phosphate 3-phosphatidyltransferase: pgs1 (100380610), 106589835, 106598705.
- CDP-diacylglycerol + Phosphatidylglycerol => Cardiolipin. Phosphatidylglycerol + CDP-diacylglycerol <=> Cardiolipin + CMP (R02030, EC 2.7.8.41). Catalysed by cardiolipin synthase (CMP-forming): crls1 (100380602).
- Monolysocardiolipin => Cardiolipin. Acyl-CoA + Monolysocardiolipin <=> CoA + Cardiolipin (R09037, EC 2.3.1.-). Catalysed by monolysocardiolipin acyltransferase: 106572982, tafazzin (100196028); lysocardiolipin and lysophospholipid acyltransferase: lclat1, 106611107.
- CDP-diacylglycerol => 1-Phosphatidyl-D-myo-inositol. CDP-diacylglycerol + myo-Inositol <=> CMP + 1-Phosphatidyl-D-myo-inositol (R01802, EC 2.7.8.11). Catalysed by CDP-diacylglycerol--inositol 3-phosphatidyltransferase: cdipt (106600754).
- 1-Acylglycerophosphoinositol => 1-Phosphatidyl-D-myo-inositol. Acyl-CoA + 1-Acylglycerophosphoinositol <=> CoA + 1-Phosphatidyl-D-myo-inositol (R09034, EC 2.3.1.-). Catalysed by lysocardiolipin and lysophospholipid acyltransferase: lclat1, 106611107; lysophospholipid acyltransferase 7: mboat7 (106577207); lysophosphatidic acid acyltransferase / lysophosphatidylinositol acyltransferase: PLCC, AGPAT3, 106586274, plcc, agpat4, plcd.
- 1-Acyl-sn-glycero-3-phosphoserine => Phosphatidylserine. Acyl-CoA + 1-Acyl-sn-glycero-3-phosphoserine <=> CoA + Phosphatidylserine (R09035, EC 2.3.1.-). Catalysed by lysophospholipid acyltransferase: lpcat4, plcg; lysophospholipid acyltransferase 5: 106583352, 106605098; lysophospholipid acyltransferase 1/2: 106566507, mboat1, mboat2b, mboat2a, 106571255.
- 1-Acyl-sn-glycero-3-phosphoglycerol => Phosphatidylglycerol. Acyl-CoA + 1-Acyl-sn-glycero-3-phosphoglycerol <=> CoA + Phosphatidylglycerol (R09036, EC 2.3.1.-). Catalysed by lysophosphatidylcholine acyltransferase / lyso-PAF acetyltransferase: lpcat1, 106562418, pcat2; lysophospholipid acyltransferase: lpcat4, plcg; lysocardiolipin and lysophospholipid acyltransferase: lclat1, 106611107; lysophosphatidylglycerol acyltransferase 1: 106607581, lpgat1 (106571200).

Compounds on the reference map, across all species
Acyl-CoA; L-Serine; Acetaldehyde; sn-Glycerol 3-phosphate; Glycerone phosphate; Choline; Phosphatidylcholine; Ethanolamine; CDP-diacylglycerol; CDP-choline; Phosphatidylglycerol; Ethanolamine phosphate; Phosphatidylethanolamine; Phosphatidate; CDP-glycerol; CDP-ethanolamine; Choline phosphate; sn-Glycerol 1-phosphate; 1,2-Diacyl-sn-glycerol; sn-Glycero-3-phosphocholine; 1-Acyl-sn-glycerol 3-phosphate; 1-Phosphatidyl-D-myo-inositol; N-Methylethanolamine phosphate; sn-Glycero-3-phosphoethanolamine; Phosphatidyl-N-methylethanolamine; Acetylcholine; Phosphatidylserine; Acylglycerone phosphate; 1-Acylglycerophosphoinositol; L-Serine-phosphoethanolamine; Phosphatidylglycerophosphate; 2-Acyl-sn-glycerol 3-phosphate; 1-Acyl-sn-glycero-3-phosphocholine; 2-Acyl-sn-glycero-3-phosphocholine; Phosphatidyl-N-dimethylethanolamine; 1-Acyl-sn-glycero-3-phosphoethanolamine; 3-(O-Geranylgeranyl)-sn-glycerol 1-phosphate; 2,3-Bis-(O-geranylgeranyl)-sn-glycerol 1-phosphate; 2-Acyl-sn-glycero-3-phosphoethanolamine; 2-Acyl-sn-glycero-3-phosphoserine; Aminoacyl-phosphatidylglycerol; Cardiolipin; Triethanolamine; Diethanolamine; Phosphodimethylethanolamine; CDP-2,3-bis-(O-geranylgeranyl)-sn-glycerol; 1-Acyl-sn-glycero-3-phosphoserine; 1-Acyl-sn-glycero-3-phosphoglycerol; Monolysocardiolipin; Diacylglycerylhomoserine; Diacylglyceryl-N,N,N-trimethylhomoserine; 2,3-Bis-(O-geranylgeranyl)-sn-glycero-1-phospho-L-serine; 2,3-Bis-(O-phytanyl)-sn-glycerol 1-phosphate; Heptaprenylglyceryl phosphate; Heptaprenylglycerol; Diacetylheptaprenylglycerol

Modules complete in this genome
- Phosphatidylcholine (PC) biosynthesis, choline => PC (M00090)
- Phosphatidylcholine (PC) biosynthesis, PE => PC (M00091)
- Phosphatidylethanolamine (PE) biosynthesis, ethanolamine => PE (M00092)

Related pathways
- Glycolysis / Gluconeogenesis; Glycine, serine and threonine metabolism; Glycerolipid metabolism; Inositol phosphate metabolism; Glycosylphosphatidylinositol (GPI)-anchor biosynthesis; Ether lipid metabolism; Pyruvate metabolism
